Organism: Paenirhizobium naphthalenivorans. Proteins placed by automatic annotation (unreviewed entries).

Sub-pathway: CO(2) and NH(3) from urea (urease route)
Step 1 of 1: urease (EC 3.5.1.5). Genes: ureC (RNA01_25250, A0A512HJG5), ureB (RNA01_25290, A0A512HJG7), ureA (RNA01_25310, A0A512HJH1)
  urea + 2 H2O + H(+) = hydrogencarbonate + 2 NH4(+) [RHEA:20557]

Pathway: urea degradation (nitrogen metabolism) in Paenirhizobium naphthalenivorans.
